Protein degradation > peptide tagging > Ubiquitin (UBQ)-anchor addition (ubiquitylation) > UBQ-ligase E3 activities
Galdieria sulphuraria, MapMan bin assignment (Mercator4 X4, Ensembl Plants 39)

Identifier: 19.4.1.5
Parent bin: Protein degradation > peptide tagging > Ubiquitin (UBQ)-anchor addition (ubiquitylation)
Child terms with annotated genes: Protein degradation > peptide tagging > Ubiquitin (UBQ)-anchor addition (ubiquitylation) > UBQ-ligase E3 activities > HECT E3 monomeric ligase (3); Protein degradation > peptide tagging > Ubiquitin (UBQ)-anchor addition (ubiquitylation) > UBQ-ligase E3 activities > RING-domain E3 ligase activities (34); Protein degradation > peptide tagging > Ubiquitin (UBQ)-anchor addition (ubiquitylation) > UBQ-ligase E3 activities > Cullin-based ubiquitylation complexes (9)

Protein degradation > peptide tagging > Ubiquitin (UBQ)-anchor addition (ubiquitylation) > UBQ-ligase E3 activities > HECT E3 monomeric ligase (3):
Gasu_30800 Gasu_31280 Gasu_45070

Protein degradation > peptide tagging > Ubiquitin (UBQ)-anchor addition (ubiquitylation) > UBQ-ligase E3 activities > RING-domain E3 ligase activities (34):
- Gasu_01200 (E3 ubiquitin-protein ligase RNF128)
- Gasu_01210 (zinc finger (C3HC4-type RING finger) family protein)
- Gasu_01260 (zinc finger (C3HC4-type RING finger) family protein)
- Gasu_07260 (E3 ubiquitin-protein ligase synoviolin;zinc finger protein (ISS) putative)
- Gasu_10590 (zinc finger (C3HC4-type RING finger) family protein)
- Gasu_10880 (zinc finger (C3HC4-type RING finger) family protein)
- Gasu_11470 (zinc finger (C3HC4-type RING finger) family protein)
- Gasu_13970 (zinc finger protein)
- Gasu_14100 (ring finger protein)
- Gasu_15310 (transducin family protein / WD-40 repeat family protein)
- Gasu_17240 (uncharacterized protein)
- Gasu_17900 (ring finger protein)
- Gasu_19590 (uncharacterized protein)
- Gasu_22940 (ring finger protein)
- Gasu_27170 (zinc finger (C3HC4-type RING finger) family protein)
- Gasu_28400 (zinc finger protein-like protein)
- Gasu_28500 (protein binding / ubiquitin-protein ligase/ zinc ion binding)
- Gasu_32230 (zinc finger (C3HC4-type RING finger) family protein)
- Gasu_36950 (BRCA1-associated protein / zinc finger family protein)
- Gasu_41190 (E3 ubiquitin-protein ligase RNF5)
- Gasu_43130 (zinc finger (C3HC4-type RING finger) family protein)
- Gasu_43390 (zinc finger (C3HC4-type RING finger) family protein)
- Gasu_45150 (zinc finger (C3HC4-type RING finger) family protein)
- Gasu_45540 (ubiquitin-protein ligase/ zinc ion binding protein)
- Gasu_46340 (zinc finger (C3HC4-type RING finger) family protein)
- Gasu_48530 (ring finger protein-like protein)
- Gasu_48830 (zinc finger (C3HC4-type RING finger) family protein)
- Gasu_49510 (E3 ubiquitin-protein ligase RNF115/126)
- Gasu_52450 (ring finger protein-like protein)
- Gasu_53350 (zinc finger (C3HC4-type RING finger) family protein)
- Gasu_54230 (dimethylargininase)
- Gasu_54380 (zinc finger (C3HC4-type RING finger) family protein)
- Gasu_57070 (zinc finger (C3HC4-type RING finger) family protein)
- Gasu_58010 (zinc finger (C3HC4-type RING finger) family protein)

Protein degradation > peptide tagging > Ubiquitin (UBQ)-anchor addition (ubiquitylation) > UBQ-ligase E3 activities > Cullin-based ubiquitylation complexes (9):
Gasu_15950, Gasu_21100, Gasu_29380, Gasu_29630, Gasu_45670, Gasu_48170, Gasu_50180, Gasu_50250, Gasu_56970
